Organism: Gossypium hirsutum
Source: MapMan bin assignment (PLAZA 5.0)

Genes assigned to this bin (2):
- Gohir.D08G113808
- Gohir.A08G102525

MapMan bin: RNA biosynthesis > RNA polymerase III-dependent transcription > TFIIIc transcription factor complex > component TFC1/Tau95
Identifier: 15.4.4.1
Parent bin: RNA biosynthesis > RNA polymerase III-dependent transcription > TFIIIc transcription factor complex
